Path2Models BMID000000140925: Peptidoglycan biosynthesis
Organism: Desulfatibacillum alkenivorans (strain AK-01)
14 reactions and 19 genes.
The model assigns no subsystems; reactions are grouped by the KEGG pathway of their KEGG reaction, so a group may be only a fragment of its pathway. Arrows are two-way because the pipeline did not curate directions.

reaction | equation | compartment | EC | gene rule | PMID
MNXR5251_i: UDP-N-acetylmuramoyl-L-alanyl-D-glutamyl-meso-2,6-diaminoheptanedioate:D-alanyl-D-alanine ligase(ADP-forming) | H(+) + UDP-N-acetylmuramoyl-L-alanyl-D-glutamyl-6-carboxy-L-lysyl-D-alanyl-D-alanine + ADP + phosphate <-> UDP-N-acetylmuramoyl-L-alanyl-D-gamma-glutamyl-meso-2,6-diaminoheptanedioate(4-) + ATP + D-alanyl-D-alanine | intracellular | 6.3.2.10, 6.3.2.15 | Dalk_3135 or MetaCyc_GHP2_3169_MONOMER | -
MNXR614_i: D-alanine:D-alanine ligase (ADP-forming) | H(+) + D-alanyl-D-alanine + ADP + phosphate <-> 2 D-alanine zwitterion + ATP | intracellular | 6.3.2.4 | Dalk_3244 or MetaCyc_GHP2_3279_MONOMER | -
MNXR56012_i: UDP-N-acetylmuramoyl-L-alanyl-D-glutamyl-L-lysine:alanyl-D-alanine ligase (ADP-forming) | H(+) + ADP + UDP-N-acetyl-alpha-D-muramoyl-L-alanyl-gamma-D-glutamyl-L-lysyl-D-alanyl-D-alanine + phosphate <-> ATP + D-alanyl-D-alanine + UDP-N-acetylmuramoyl-L-alanyl-D-gamma-glutamyl-L-lysine(3-) | intracellular | 6.3.2.10 | Dalk_3135 | -
MNXR5186_i: UDP-N-acetylmuramoyl-L-alanyl-D-glutamate:(L)-meso-2,6-diaminoheptanedioate gamma-ligase (ADP-forming) | H(+) + UDP-N-acetylmuramoyl-L-alanyl-D-gamma-glutamyl-meso-2,6-diaminoheptanedioate(4-) + ADP + phosphate <-> ATP + meso-2,6-diaminopimelic acid dizwitterion + UDP-N-acetylmuramoyl-L-alanyl-D-glutamate(4-) | intracellular | 6.3.2.13 | Dalk_3136 or MetaCyc_GHP2_3170_MONOMER | -
MNXR5205_i: UDP-N-acetylmuramoyl-L-alanine:D-glutamate ligase(ADP-forming) | H(+) + ADP + phosphate + UDP-N-acetylmuramoyl-L-alanyl-D-glutamate(4-) <-> UDP-N-acetylmuramoyl-L-alaninate(3-) + ATP + D-glutamate | intracellular | 6.3.2.9 | Dalk_3133 or MetaCyc_GHP2_3167_MONOMER | -
MNXR55986_i: UDP-N-acetylmuramate:L-alanine ligase (ADP-forming) | H(+) + UDP-N-acetylmuramoyl-L-alaninate(3-) + ADP + phosphate <-> ATP + L-alanine zwitterion + UDP-N-acetyl-alpha-D-muramate | intracellular | 6.3.2.8 | Dalk_3130 or MetaCyc_GHP2_3164_MONOMER | -
MNXR56251_i: UDP-N-acetylmuramate:NADP+ oxidoreductase | H(+) + NADH(2-) + UDP-N-acetyl-3-O-(1-carboxylatovinyl)-alpha-D-glucosamine <-> UDP-N-acetyl-alpha-D-muramate + NAD(+) | intracellular | 1.1.1.158 | Dalk_3129 | -
MNXR55988_i: UDP-N-acetylmuramate:NADP+ oxidoreductase | H(+) + UDP-N-acetyl-3-O-(1-carboxylatovinyl)-alpha-D-glucosamine + NADPH <-> NADP(+) + UDP-N-acetyl-alpha-D-muramate | intracellular | 1.1.1.158 | Dalk_3129 or MetaCyc_GHP2_3163_MONOMER | -
MNXR56541_i: undecaprenyl-diphosphate phosphohydrolase | H2O + Undecaprenyl diphosphate <-> H(+) + ditrans,octacis-undecaprenyl phosphate + phosphate | intracellular | 3.6.1.27 | Dalk_2390 | -
MNXR59903_i: UDPMurAc(oyl-L-Ala-D-gamma-Glu-L-Lys-D-Ala-D-Ala):undecaprenyl-phosphate phospho-N-acetylmuramoyl-pentapeptide-transferase | undecaprenyldiphosphonato-N-acetylmuramoyl-L-alanyl-D-gamma-glutamyl-L-lysyl-D-alanyl-D-alanine + UMP(2-) <-> UDP-N-acetyl-alpha-D-muramoyl-L-alanyl-gamma-D-glutamyl-L-lysyl-D-alanyl-D-alanine + ditrans,octacis-undecaprenyl phosphate | intracellular | 2.7.8.13 | Dalk_3134 | -
MNXR36199_i: UDP-N-acetylmuramoyl-L-alanyl-gamma-D-glutamyl-meso-2,6-diaminopimeloyl-D-alanyl-D-alanine:undecaprenyl-phosphate phospho-N-acetylmuramoyl-pentapeptide-transferase | UDP-N-acetylmuramoyl-L-alanyl-D-glutamyl-6-carboxy-L-lysyl-D-alanyl-D-alanine + ditrans,octacis-undecaprenyl phosphate <-> N-acetylmuramoyl-L-alanyl-D-glutamyl-meso-2,6-diaminopimelyl-D-alanyl-D-alanine-diphosphoundecaprenol + UMP(2-) | intracellular | 2.7.8.13 | Dalk_3134 or MetaCyc_GHP2_3168_MONOMER | -
MNXR55985_i: UDP-N-acetyl-D-glucosamine:undecaprenyl-diphospho-N-acetylmuramoyl-L-alanyl-gamma-D-glutamyl-meso-2,6-diaminopimeloyl-D-alanyl-D-alanine 4-beta-N-acetylglucosaminlytransferase | H(+) + N-acetylmuramoyl-L-alanyl-D-glutamyl-meso-2,6-diaminopimelyl-D-alanyl-D-alanine-diphosphoundecaprenyl-N-acetylglucosamine + UDP <-> N-acetylmuramoyl-L-alanyl-D-glutamyl-meso-2,6-diaminopimelyl-D-alanyl-D-alanine-diphosphoundecaprenol + UDP-N-acetyl-alpha-D-glucosamine(2-) | intracellular | 2.4.1.227 | Dalk_3131 or MetaCyc_GHP2_3165_MONOMER | -
MNXR55980_i: Phosphoenolpyruvate:UDP-N-acetyl-D-glucosamine 1-carboxyvinyl-transferase | UDP-N-acetyl-alpha-D-glucosamine(2-) + phosphoenolpyruvate <-> UDP-N-acetyl-3-O-(1-carboxylatovinyl)-alpha-D-glucosamine + phosphate | intracellular | 2.5.1.7 | Dalk_2781 or MetaCyc_GHP2_2809_MONOMER | -
MNXR55984_i: UDP-N-acetyl-D-glucosamine:N-acetyl-alpha-D-muramyl(oyl-L-Ala-gamma-D-Glu-L-Lys-D-Ala-D-Ala)-diphosphoundecaprenol 4-beta-N-acetylglucosaminlytransferase | H(+) + undecaprenyldiphosphonato-N-acetyl-(N-acetylglucosaminyl)muramoyl-L-alanyl-gamma-D-glutamyl-L-lysyl-D-alanyl-D-alanine + UDP <-> undecaprenyldiphosphonato-N-acetylmuramoyl-L-alanyl-D-gamma-glutamyl-L-lysyl-D-alanyl-D-alanine + UDP-N-acetyl-alpha-D-glucosamine(2-) | intracellular | 2.4.1.227 | Dalk_3131 | -

Genes: Dalk_3135, MetaCyc_GHP2_3169_MONOMER, Dalk_3136, MetaCyc_GHP2_3170_MONOMER, Dalk_3130, MetaCyc_GHP2_3164_MONOMER, Dalk_3133, MetaCyc_GHP2_3167_MONOMER, Dalk_3244, MetaCyc_GHP2_3279_MONOMER, Dalk_2781, MetaCyc_GHP2_2809_MONOMER, Dalk_3129, MetaCyc_GHP2_3163_MONOMER, Dalk_2390, Dalk_3131, Dalk_3134, MetaCyc_GHP2_3168_MONOMER, MetaCyc_GHP2_3165_MONOMER